Acetyl-CoA biosynthesis in Singulisphaera acidiphila DSM 18658

Class: Metabolic intermediate biosynthesis. Proteins placed by automatic annotation (unreviewed entries).

Sub-pathway: acetyl-CoA from acetate
Step 1 of 2: acetate kinase (EC 2.7.2.1). Genes: ackA (Sinac_1771, L0DA67), ackA (Sinac_2032, L0DAJ5), ackA (Sinac_2785, L0DE20)
  acetate + ATP = acetyl phosphate + ADP [RHEA:11352]
